Chorismate biosynthesis in Paenibacillus macerans

Class: Metabolic intermediate biosynthesis. Proteins placed by automatic annotation (unreviewed entries).

Sub-pathway: chorismate from D-erythrose 4-phosphate and phosphoenolpyruvate
Step 2 of 7: 3-dehydroquinate synthase (EC 4.2.3.4). Genes: aroB (DJ90_3186, A0A090ZGF3)
  7-phospho-2-dehydro-3-deoxy-D-arabino-heptonate = 3-dehydroquinate + phosphate [RHEA:21968]
Step 3 of 7: 3-dehydroquinate dehydratase (EC 4.2.1.10). Genes: aroQ (DJ90_3044, A0A090ZGB6)
  3-dehydroquinate = 3-dehydroshikimate + H2O [RHEA:21096]
Step 4 of 7: shikimate dehydrogenase (NADP(+)) (EC 1.1.1.25). Genes: aroE (DJ90_490, A0A091A0P4)
  shikimate + NADP(+) = 3-dehydroshikimate + NADPH + H(+) [RHEA:17737]
Step 5 of 7: shikimate kinase (EC 2.7.1.71). Genes: aroK (DJ90_3544, A0A090ZGH4)
  shikimate + ATP = 3-phosphoshikimate + ADP + H(+) [RHEA:13121]
Step 6 of 7: 3-phosphoshikimate 1-carboxyvinyltransferase (EC 2.5.1.19). Genes: aroA (DJ90_6438, A0A090ZN58), aroA (DJ90_3545, A0A091A082)
  3-phosphoshikimate + phosphoenolpyruvate = 5-O-(1-carboxyvinyl)-3-phosphoshikimate + phosphate [RHEA:21256]
Step 7 of 7: chorismate synthase (EC 4.2.3.5). Genes: aroC (DJ90_3185, A0A090ZGR5)
  5-O-(1-carboxyvinyl)-3-phosphoshikimate = chorismate + phosphate [RHEA:21020]
